Organism: Spirodela polyrhiza
Source: MapMan bin assignment (PLAZA 5.0)

Genes assigned to this bin (1):
- Spipo9G0055700

MapMan bin: Lipid metabolism > phytosterol biosynthesis > plant sterol pathway > obtusifoliol 14-alpha demethylase
Identifier: 5.5.1.2
Parent bin: Lipid metabolism > phytosterol biosynthesis > plant sterol pathway
